AGORA2 Synergistes sp 3 1 syn1: Nucleotide interconversion
Organism: Synergistes sp 3 1 syn1
39 reactions and 40 genes.

- AMP + ATP <-> 2 ADP in the cytosol. Adenylate Kinase (EC 2.7.4.3), encoded by HMPREF1006_RS08125.
- ATP -> 3,5-cyclic AMP(1-) + Diphosphate in the cytosol. Adenylate Cyclase (EC 4.6.1.1), encoded by HMPREF1006_RS07525 or HMPREF1006_RS07525.
- ADPribose + H2O -> AMP + 2 H+ + alpha-D-Ribose 5-phosphate in the cytosol. ADPribose Diphosphatase (EC 3.6.1.13), encoded by HMPREF1006_RS11715.
- L-aspartate + GTP + IMP -> N6-(1,2-Dicarboxyethyl)-AMP + GDP + 2 H+ + phosphate in the cytosol. Adenylosuccinate Synthase (EC 6.3.4.4), encoded by HMPREF1006_RS02160 or HMPREF1006_RS10510.
- H2O + adenosine 3,5-bismonophosphate(4-) -> AMP + phosphate in the cytosol. 3, 5-Bisphosphate Nucleotidase (EC 3.1.3.7, 3.1.3.97), no gene assigned.
- ATP + Cytidine -> ADP + CMP + H+ in the cytosol. ATPcytidine 5-Phosphotransferase (EC 2.7.1.213, 2.7.1.48), encoded by HMPREF1006_RS02965.
- Cytidine + GTP -> CMP + GDP + H+ in the cytosol. cytidine kinase (GTP) (EC 2.7.1.213, 2.7.1.48), encoded by HMPREF1006_RS02965.
- Cytidine + ITP(3-) -> CMP + H+ + IDP(3-) in the cytosol. ITPcytidine 5-phosphotransferase (EC 2.7.4.14), encoded by HMPREF1006_RS12580 or HMPREF1006_RS02780.
- ATP + CMP <-> ADP + CDP in the cytosol. Cytidylate Kinase (CMP) (EC 2.7.4.14, 2.7.4.25), encoded by HMPREF1006_RS12580 or HMPREF1006_RS02780.
- ATP + dCMP <-> ADP + dCDP in the cytosol. Cytidylate Kinase (dCMP) (EC 2.7.4.13, 2.7.4.14, 2.7.4.25), encoded by HMPREF1006_RS02780 or HMPREF1006_RS12580.
- ATP + dGMP <-> ADP + dGDP in the cytosol. Deoxyguanylate Kinase (dGMP:ATP) (EC 2.7.4.12, 2.7.4.13, 2.7.4.8), encoded by HMPREF1006_RS12560.
- ATP + dTMP -> ADP + dTDP in the cytosol. DTMP Kinase (EC 2.7.4.12, 2.7.4.13, 2.7.4.9), encoded by HMPREF1006_RS11680.
- ATP + dTDP <-> ADP + dTTP in the cytosol. Nucleoside-Diphosphate Kinase (ATP:dTDP) (EC 2.7.4.6), no gene assigned.
- Deoxyuridine + phosphate <-> 2-Deoxy-D-ribose 1-phosphate + uracil in the cytosol. Deoxyuridine Phosphorylase (EC 2.4.2.1, 2.4.2.2, 2.4.2.3, 2.4.2.4), encoded by HMPREF1006_RS11705 or HMPREF1006_RS11700.
- H2O + IMP + NAD+ -> H+ + NADH + Xanthosine 5-phosphate in the cytosol. IMP Dehydrogenase (EC 1.1.1.205), encoded by HMPREF1006_RS11460.
- ATP + L-glutamine + H2O + Xanthosine 5-phosphate -> AMP + L-glutamate + GMP + 2 H+ + Diphosphate in the cytosol. GMP Synthase (EC 6.3.5.2), encoded by HMPREF1006_RS00340 or HMPREF1006_RS12085.
- ATP + GMP <-> ADP + GDP in the cytosol. Guanylate Kinase (GMP:ATP) (EC 2.7.4.8), encoded by HMPREF1006_RS12560.
- dATP + GMP <-> dADP + GDP in the cytosol. guanylate kinase (GMPdATP) (EC 2.7.4.8), encoded by HMPREF1006_RS12560.
- ATP + dAMP(2-) <-> ADP + dADP in the cytosol. ATP:AMP Phosphotransferase Ec:2.7.4.11, encoded by HMPREF1006_RS08125.
- GMP + H2O -> Guanosine + phosphate in the cytosol. 5-Nucleotidase (GMP) (EC 3.1.3.5), encoded by HMPREF1006_RS13645.
- H2O + Xanthosine 5-phosphate -> phosphate + xanthosine in the cytosol. 5-Nucleotidase (XMP) (EC 3.1.3.5), encoded by HMPREF1006_RS13645.
- phosphate + xanthosine <-> alpha-D-Ribose 1-phosphate + Xanthine in the cytosol. Purine-Nucleoside Phosphorylase (Xanthosine) (EC 2.4.2.-, 2.4.2.1), encoded by HMPREF1006_RS11705.
- Adenosine + phosphate <-> Adenine + alpha-D-Ribose 1-phosphate in the cytosol. Purine-Nucleoside Phosphorylase (Adenosine) (EC 2.4.2.1), encoded by HMPREF1006_RS11705.
- Adenine + H2O + H+ -> Hypoxanthine + Ammonium in the cytosol. adenine deaminase (EC 3.5.4.2), encoded by HMPREF1006_RS12595.
- H2O + Hypoxanthine + NAD+ -> H+ + NADH + Xanthine in the cytosol. hypoxanthine dehydrogenase (EC 1.17.1.4), encoded by (HMPREF1006_RS10595 or HMPREF1006_RS03675 or HMPREF1006_RS09035 or HMPREF1006_RS06675 or HMPREF1006_RS02300 or HMPREF1006_RS14735 or HMPREF1006_RS11430 or HMPREF1006_RS06160 or HMPREF1006_RS02640) or (HMPREF1006_RS09025 or HMPREF1006_RS03665 or HMPREF1006_RS02650 or HMPREF1006_RS06665) or (HMPREF1006_RS11415 or HMPREF1006_RS06160 or HMPREF1006_RS06670 or HMPREF1006_RS02655 or HMPREF1006_RS09030 or HMPREF1006_RS02300 or HMPREF1006_RS11440 or HMPREF1006_RS03670 or HMPREF1006_RS14730 or HMPREF1006_RS10595).
- ATP + GDP <-> ADP + GTP in the cytosol. Nucleoside-Diphosphate Kinase (ATP:GDP) (EC 2.7.4.6), no gene assigned.
- ATP + UDP <-> ADP + UTP in the cytosol. Nucleoside-Diphosphate Kinase (ATP:UDP) (EC 2.7.4.6), no gene assigned.
- ATP + Ammonium + UTP -> ADP + CTP + 2 H+ + phosphate in the cytosol. CTP Synthase (NH3) (EC 6.3.4.2), encoded by HMPREF1006_RS09110.
- CTP + Reduced thioredoxin -> dCTP + H2O + Oxidized thioredoxin in the cytosol. ribonucleoside-triphosphate reductase (CTP) (EC 1.17.4.2), encoded by HMPREF1006_RS06620.
- Cytidine + UTP -> CMP + H+ + UDP in the cytosol. UTPcytidine 5-phosphotransferase (EC 2.7.1.48), encoded by HMPREF1006_RS02965.
- Reduced thioredoxin + UTP -> dUTP + H2O + Oxidized thioredoxin in the cytosol. ribonucleoside-triphosphate reductase (UTP) (EC 1.17.4.2), encoded by HMPREF1006_RS06620.
- dAMP(2-) + H2O -> 2-deoxyadenosine + phosphate in the cytosol. 5-Nucleotidase (dAMP) (EC 3.1.3.5, 3.1.3.89), encoded by HMPREF1006_RS13645.
- AMP + H2O -> Adenosine + phosphate in the cytosol. 5-Nucleotidase (AMP) (EC 3.1.3.5), encoded by HMPREF1006_RS13645.
- dGMP + H2O -> Deoxyguanosine + phosphate in the cytosol. 5-Nucleotidase (dGMP) (EC 3.1.3.5, 3.1.3.89), encoded by HMPREF1006_RS13645.
- ATP + Reduced thioredoxin -> dATP + H2O + Oxidized thioredoxin in the cytosol. ribonucleoside-triphosphate reductase (ATP) (EC 1.17.4.2), encoded by HMPREF1006_RS06620.
- GTP + Reduced thioredoxin -> dGTP + H2O + Oxidized thioredoxin in the cytosol. ribonucleoside-triphosphate reductase (GTP) (EC 1.17.4.2), encoded by HMPREF1006_RS06620.
- dGTP + H2O -> Deoxyguanosine + triphosphate(5-) in the cytosol. Nucleoside triphosphate tripolyhydrolase (EC 3.1.5.1), encoded by HMPREF1006_RS06025.
- AMP + triphosphate(5-) <-> ADP + Diphosphate in the cytosol. adenylate kinase (Inorganic triphosphate) (EC 2.7.4.3), encoded by HMPREF1006_RS08125.
- ATP + UMP <-> ADP + UDP in the cytosol. UMP Kinase (EC 2.7.4.14, 2.7.4.22, 2.7.4.4), no gene assigned.

Genes: HMPREF1006_RS12595, HMPREF1006_RS08125, HMPREF1006_RS07525, HMPREF1006_RS11715, HMPREF1006_RS02160, HMPREF1006_RS10510, HMPREF1006_RS09110, HMPREF1006_RS02965, HMPREF1006_RS12580, HMPREF1006_RS02780, HMPREF1006_RS12560, HMPREF1006_RS11680, HMPREF1006_RS11705, HMPREF1006_RS11700, HMPREF1006_RS00340, HMPREF1006_RS12085, HMPREF1006_RS10595, HMPREF1006_RS03675, HMPREF1006_RS09035, HMPREF1006_RS06675, HMPREF1006_RS02300, HMPREF1006_RS14735, HMPREF1006_RS11430, HMPREF1006_RS06160, HMPREF1006_RS02640, HMPREF1006_RS09025, HMPREF1006_RS03665, HMPREF1006_RS02650, HMPREF1006_RS06665, HMPREF1006_RS11415, HMPREF1006_RS06670, HMPREF1006_RS02655, HMPREF1006_RS09030, HMPREF1006_RS11440, HMPREF1006_RS03670, HMPREF1006_RS14730, HMPREF1006_RS11460, HMPREF1006_RS13645, HMPREF1006_RS06025, HMPREF1006_RS06620